Dimethylallyl diphosphate biosynthesis in Pseudescherichia vulneris NBRC 102420

Class: Isoprenoid biosynthesis. Proteins placed by automatic annotation (unreviewed entries).

Sub-pathway: dimethylallyl diphosphate from (2E)-4-hydroxy-3-methylbutenyl diphosphate
Step 1 of 1: 4-hydroxy-3-methylbut-2-enyl diphosphate reductase (EC 1.17.7.4). Genes: ispH (EV102420_02_03380, A0A090UXX3)
  dimethylallyl diphosphate + 2 oxidized [2Fe-2S]-[ferredoxin] + H2O = (2E)-4-hydroxy-3-methylbut-2-enyl diphosphate + 2 reduced [2Fe-2S]-[ferredoxin] + 2 H(+) [RHEA:24825]
  isopentenyl diphosphate + 2 oxidized [2Fe-2S]-[ferredoxin] + H2O = (2E)-4-hydroxy-3-methylbut-2-enyl diphosphate + 2 reduced [2Fe-2S]-[ferredoxin] + 2 H(+) [RHEA:24488]
